Organism: Lotus japonicus
Source: MapMan bin assignment (PLAZA 5.0)

Component Tic32 (4):
Lj2g0002955, Lj2g0021998, Lj4g0007823, Lj5g0009064

Component Tic55 (1):
Lj1g0021239

Component Tic62 (1):
Lj3g0001588

MapMan bin: Protein translocation > chloroplast > inner envelope TIC translocation system > redox regulon complex
Identifier: 23.1.3.5
Parent bin: Protein translocation > chloroplast > inner envelope TIC translocation system
Child terms with annotated genes: Protein translocation > chloroplast > inner envelope TIC translocation system > redox regulon complex > component Tic32 (4); Protein translocation > chloroplast > inner envelope TIC translocation system > redox regulon complex > component Tic55 (1); Protein translocation > chloroplast > inner envelope TIC translocation system > redox regulon complex > component Tic62 (1)
